Biotin biosynthesis in Ferriphaselus amnicola

Class: Cofactor biosynthesis. Proteins placed by automatic annotation (unreviewed entries).

Sub-pathway: 7,8-diaminononanoate from 8-amino-7-oxononanoate (SAM route)
Step 1 of 1: adenosylmethionine--8-amino-7-oxononanoate transaminase (EC 2.6.1.62). Genes: bioA (OYT1_ch2323, A0A2Z6GET7)
  (8S)-8-amino-7-oxononanoate + S-adenosyl-L-methionine = S-adenosyl-4-methylsulfanyl-2-oxobutanoate + (7R,8S)-7,8-diammoniononanoate [RHEA:16861]

Sub-pathway: biotin from 7,8-diaminononanoate
Step 1 of 2: dethiobiotin synthase (EC 6.3.3.3). Genes: bioD (OYT1_ch0039, A0A2Z6G846)
  (7R,8S)-7,8-diammoniononanoate + CO2 + ATP = (4R,5S)-dethiobiotin + ADP + phosphate + 3 H(+) [RHEA:15805]
Step 2 of 2: biotin synthase (EC 2.8.1.6). Genes: bioB (OYT1_ch0043, A0A2Z6G888)
  (4R,5S)-dethiobiotin + (sulfur carrier)-SH + 2 reduced [2Fe-2S]-[ferredoxin] + 2 S-adenosyl-L-methionine = (sulfur carrier)-H + biotin + 2 5'-deoxyadenosine + 2 L-methionine + 2 oxidized [2Fe-2S]-[ferredoxin] [RHEA:22060]

Not placed at a step:
Member: malonyl-[acyl-carrier protein] O-methyltransferase (EC 2.1.1.197). Genes: bioC (OYT1_ch0040, A0A2Z6G824)
  malonyl-[ACP] + S-adenosyl-L-methionine = malonyl-[ACP] methyl ester + S-adenosyl-L-homocysteine [RHEA:17105]
Member: 8-amino-7-oxononanoate synthase (EC 2.3.1.47). Genes: bioF (OYT1_ch0042, A0A2Z6G835)
  6-carboxyhexanoyl-[ACP] + L-alanine + H(+) = (8S)-8-amino-7-oxononanoate + holo-[ACP] + CO2 [RHEA:42288]
Member: pimeloyl-[acyl-carrier protein] methyl ester esterase (EC 3.1.1.85). Genes: bioH (OYT1_ch0041, A0A2Z6G829)
  6-carboxyhexanoyl-[ACP] methyl ester + H2O = 6-carboxyhexanoyl-[ACP] + methanol + H(+) [RHEA:42700]
